# Carbohydrate metabolism > mannose metabolism > aldose 6-phosphate reductase

Organism: Ceratophyllum demersum
Source: MapMan bin assignment (PLAZA 5.0)

Genes assigned to this bin (1):
- CDE09G1131

Identifier: 3.6.3
Parent bin: Carbohydrate metabolism > mannose metabolism
